Pantothenate and CoA biosynthesis - Methylocapsa polymorpha
KEGG pathway mpol00770
Organism: Methylocapsa polymorpha (Prokaryotes > Bacteria > Alphaproteobacteria > Methylocapsa)
Derived from the reference map by orthology, which does not show that the pathway is active here.
Class: Metabolism > Metabolism of cofactors and vitamins

Coenzyme A biosynthesis, pantothenate => CoA (module M00120, complete in this genome):
(1) Pantothenate => D-4'-Phosphopantothenate. ATP + Pantothenate <=> ADP + D-4'-Phosphopantothenate (R03018, EC 2.7.1.33). Catalysed by type I pantothenate kinase: coaA (RZS28_08945).
(2) D-4'-Phosphopantothenate => (R)-4'-Phosphopantothenoyl-L-cysteine. CTP + D-4'-Phosphopantothenate + L-Cysteine <=> CMP + Diphosphate + (R)-4'-Phosphopantothenoyl-L-cysteine (R04231, EC 6.3.2.5). Catalysed by phosphopantothenoylcysteine decarboxylase / phosphopantothenate---cysteine ligase: coaBC (RZS28_11665).
(3) (R)-4'-Phosphopantothenoyl-L-cysteine => Pantetheine 4'-phosphate. (R)-4'-Phosphopantothenoyl-L-cysteine <=> Pantetheine 4'-phosphate + CO2 (R03269, EC 4.1.1.36). Catalysed by phosphopantothenoylcysteine decarboxylase / phosphopantothenate---cysteine ligase: coaBC.
(4) Pantetheine 4'-phosphate <=> Dephospho-CoA. ATP + Pantetheine 4'-phosphate <=> Diphosphate + Dephospho-CoA (R03035, EC 2.7.7.3). Catalysed by pantetheine-phosphate adenylyltransferase: coaD (RZS28_13305).
(5) Dephospho-CoA => CoA. ATP + Dephospho-CoA <=> ADP + CoA (R00130, EC 2.7.1.24). Catalysed by dephospho-CoA kinase: coaE (RZS28_07665).

Pantothenate biosynthesis, valine/L-aspartate => pantothenate (module M00119, partly present):
(1) L-Valine <=> 3-Methyl-2-oxobutanoic acid. L-Valine + 2-Oxoglutarate <=> 3-Methyl-2-oxobutanoic acid + L-Glutamate (R01214, EC 2.6.1.42). Catalysed by branched-chain amino acid aminotransferase: RZS28_06695, RZS28_14070.
(2) 3-Methyl-2-oxobutanoic acid => 2-Dehydropantoate. 5,10-Methylenetetrahydrofolate + 3-Methyl-2-oxobutanoic acid + H2O <=> Tetrahydrofolate + 2-Dehydropantoate (R01226, EC 2.1.2.11). Catalysed by 3-methyl-2-oxobutanoate hydroxymethyltransferase: panB (RZS28_13625).
(3) 2-Dehydropantoate <=> (R)-Pantoate. Reaction R02472. No gene is listed for this step.
(4) New starting compound: L-Aspartate => beta-Alanine. L-Aspartate <=> beta-Alanine + CO2 (R00489, EC 4.1.1.11). Catalysed by aspartate 1-decarboxylase: RZS28_14810.
(5) (R)-Pantoate + beta-Alanine => Pantothenate. ATP + (R)-Pantoate + beta-Alanine <=> AMP + Diphosphate + Pantothenate (R02473, EC 6.3.2.1). Catalysed by pantoate--beta-alanine ligase: panC (RZS28_12810).

Further reactions:
* Pantetheine 4'-phosphate <=> Dephospho-CoA. Dephospho-CoA + H2O <=> Pantetheine 4'-phosphate + AMP (R03036, EC 3.6.1.9). Catalysed by nucleoside triphosphate diphosphatase: mazG (RZS28_16680).
* CoA + Apo-[acyl-carrier protein] => Acyl-carrier protein + Adenosine 3',5'-bisphosphate. CoA + Apo-[acyl-carrier protein] <=> Adenosine 3',5'-bisphosphate + Acyl-carrier protein (R01625, EC 2.7.8.7, 2.7.8.-). Catalysed by holo-[acyl-carrier protein] synthase: RZS28_13130, acpS (RZS28_15005); 4'-phosphopantetheinyl transferase: RZS28_13445.
* Pyruvate => (S)-2-Acetolactate. (S)-2-Acetolactate + CO2 <=> 2 Pyruvate (R00226, EC 2.2.1.6). Catalysed by acetolactate synthase I/II/III large subunit: RZS28_06990, RZS28_16095; acetolactate synthase I/III small subunit: ilvN (RZS28_16100).
* (S)-2-Acetolactate => (R)-2,3-Dihydroxy-3-methylbutanoate. (R)-2,3-Dihydroxy-3-methylbutanoate + NADP+ <=> (S)-2-Acetolactate + NADPH + H+ (R04439, EC 1.1.1.86). Catalysed by ketol-acid reductoisomerase: ilvC (RZS28_16110).
* (R)-2,3-Dihydroxy-3-methylbutanoate => 3-Methyl-2-oxobutanoic acid. (R)-2,3-Dihydroxy-3-methylbutanoate <=> 3-Methyl-2-oxobutanoic acid + H2O (R04441, EC 4.2.1.9). Catalysed by dihydroxy-acid dehydratase: ilvD (RZS28_07000).
* Pantetheine => Pantetheine 4'-phosphate. ATP + Pantetheine <=> ADP + Pantetheine 4'-phosphate (R02971, EC 2.7.1.33). Catalysed by type I pantothenate kinase: coaA.
* N-((R)-Pantothenoyl)-L-cysteine => (R)-4'-Phosphopantothenoyl-L-cysteine. ATP + N-((R)-Pantothenoyl)-L-cysteine <=> ADP + (R)-4'-Phosphopantothenoyl-L-cysteine (R04391, EC 2.7.1.33). Catalysed by type I pantothenate kinase: coaA.

Modules complete in this genome:
* Valine/isoleucine biosynthesis, pyruvate => valine / 2-oxobutanoate => isoleucine (M00019)
* Coenzyme A biosynthesis, pantothenate => CoA (M00120)
